EMBL GEMs Buchnera aphidicola str APS Acyrthosiphon pisum: Cysteine Metabolism
Organism: Buchnera aphidicola str APS Acyrthosiphon pisum
11 reactions and 15 genes.
The model file names no subsystems; reactions are grouped by the subsystem or pathway that their identifiers have in BiGG, VMH, KEGG or MetaCyc, so a group may be only a fragment of its pathway.

1. Alanyl aminopeptidase (cys-gly), EC 3.4.13.18
   Cys-Gly + H2O -> L-Cysteine + Glycine  (cytosol)
   Genes: NP_240185.1 or NP_240400.1

2. Cysteine desulfurase
   L-Cysteine -> L-Alanine + Sulfur  (cytosol)
   Genes: NP_240400.1

3. Sulfate adenyltransferase, EC 2.7.7.4
   ATP + GTP + H2O + Sulfate -> Adenosine 5'-phosphosulfate + GDP + Phosphate + Diphosphate  (cytosol)
   Genes: NP_240333.2 or (NP_240235.1 and NP_240236.1)

4. Adenylyl-sulfate kinase, EC 2.7.1.25
   Adenosine 5'-phosphosulfate + ATP -> ADP + H+ + 3'-Phosphoadenylyl sulfate  (cytosol)
   Genes: NP_240234.1

5. Phosphoadenylyl-sulfate reductase (thioredoxin), EC 1.8.4.8
   3'-Phosphoadenylyl sulfate + Reduced thioredoxin -> 2 H+ + Adenosine 3',5'-bisphosphate + Sulfite + Oxidized thioredoxin  (cytosol)
   Genes: NP_240238.1 or NP_240396.1 or (NP_240238.1 and NP_240396.1)

6. 3',5'-bisphosphate nucleotidase, EC 3.1.3.7
   H2O + Adenosine 3',5'-bisphosphate -> AMP + Phosphate  (cytosol)
   Genes: NP_240365.1

7. Sulfite reductase  NADPH2, EC 1.8.1.2
   5 H+ + 3 NADPH + Sulfite -> 3 H2O + Hydrogen sulfide + 3 NADP+  (cytosol)
   Genes: NP_240239.1 and NP_240240.1

8. Cysteine synthase, EC 2.5.1.65
   O-Acetyl-L-serine + Hydrogen sulfide -> Acetate + L-Cysteine + H+  (cytosol)
   Genes: NP_239903.1

9. Phosphoadenylyl-sulfate reductase (glutaredoxin), EC 1.8.4.8
   Glutaredoxin (reduced) + 3'-Phosphoadenylyl sulfate -> Glutaredoxin (oxidized) + 2 H+ + Adenosine 3',5'-bisphosphate + Sulfite  (cytosol)
   Genes: NP_240018.1 or NP_240238.1 or (NP_240018.1 and NP_240238.1)

10. Serine O-acetyltransferase, EC 2.3.1.30
   Acetyl-CoA + L-Serine <-> O-Acetyl-L-serine + CoA  (cytosol)
   Genes: NP_239891.1

11. O-acetyl-L-serine sulfhydrylase, EC 2.5.1.47
   O-Acetyl-L-serine + Thiosulfate -> Acetate + S-Sulfo-L-cysteine  (cytosol)
   Genes: NP_239910.1

Genes: NP_240234.1, NP_240185.1, NP_240400.1, NP_240365.1, NP_239903.1, NP_240238.1, NP_240396.1, NP_240018.1, NP_240333.2, NP_240235.1, NP_240236.1, NP_239891.1, NP_239910.1, NP_240239.1, NP_240240.1